Pyruvate metabolism - Mauremys reevesii (Reeves's turtle)
KEGG pathway mrv00620
Organism: Mauremys reevesii (Reeves's turtle) (Eukaryotes > Animals > Reptiles > Testudines)
Derived from the reference map by orthology, which does not show that the pathway is active here.
Class: Metabolism > Carbohydrate metabolism

Pyruvate oxidation, pyruvate => acetyl-CoA (module M00307, complete in this genome):
Step 1: Pyruvate + Thiamin diphosphate => 2-(alpha-Hydroxyethyl)thiamine diphosphate. Pyruvate + Thiamin diphosphate <=> 2-(alpha-Hydroxyethyl)thiamine diphosphate + CO2 (R00014, EC 1.2.4.1). Catalysed by pyruvate dehydrogenase E1 component subunit alpha: PDHA1 (120400523); pyruvate dehydrogenase E1 component subunit beta: PDHB (120369560).
Step 2: 2-(alpha-Hydroxyethyl)thiamine diphosphate + Enzyme N6-(lipoyl)lysine <=> [Dihydrolipoyllysine-residue acetyltransferase] S-acetyldihydrolipoyllysine + Thiamin diphosphate (R03270, EC 1.2.4.1). Catalysed by pyruvate dehydrogenase E1 component subunit alpha: PDHA1; pyruvate dehydrogenase E1 component subunit beta: PDHB.
Step 3: [Dihydrolipoyllysine-residue acetyltransferase] S-acetyldihydrolipoyllysine <=> Acetyl-CoA + Enzyme N6-(dihydrolipoyl)lysine. Acetyl-CoA + Enzyme N6-(dihydrolipoyl)lysine <=> CoA + [Dihydrolipoyllysine-residue acetyltransferase] S-acetyldihydrolipoyllysine (R02569, EC 2.3.1.12). Catalysed by pyruvate dehydrogenase E2 component (dihydrolipoyllysine-residue acetyltransferase): DLAT (120375602).
Alternative to steps 1-3: Pyruvate => Acetyl-CoA. Pyruvate + CoA + NAD+ <=> Acetyl-CoA + CO2 + NADH + H+ (R00209, EC 1.2.1.104). Catalysed by pyruvate dehydrogenase E1 component subunit alpha: PDHA1; pyruvate dehydrogenase E1 component subunit beta: PDHB; dihydrolipoyl dehydrogenase: DLD (120392045); pyruvate dehydrogenase E2 component (dihydrolipoyllysine-residue acetyltransferase): DLAT.
Step 4: Enzyme N6-(dihydrolipoyl)lysine <=> Enzyme N6-(lipoyl)lysine. Enzyme N6-(dihydrolipoyl)lysine + NAD+ <=> Enzyme N6-(lipoyl)lysine + NADH + H+ (R07618, EC 1.8.1.4). Catalysed by dihydrolipoyl dehydrogenase: DLD.

Further reactions:
(S)-Malate <=> Pyruvate + CO2. (S)-Malate + NADP+ <=> Pyruvate + CO2 + NADPH + H+ (R00216, EC 1.1.1.40). Catalysed by malate dehydrogenase (oxaloacetate-decarboxylating)(NADP+): ME3 (120395709), ME1 (120400807).
Oxaloacetate <=> (S)-Malate. (S)-Malate + NAD+ <=> Oxaloacetate + NADH + H+ (R00342, EC 1.1.1.37). Catalysed by malate dehydrogenase: MDH1 (120401066); malate dehydrogenase: MDH2 (120387255).
Phosphoenolpyruvate => Pyruvate. ATP + Pyruvate <=> ADP + Phosphoenolpyruvate (R00200, EC 2.7.1.40). Catalysed by pyruvate kinase: PKM (120372935); pyruvate kinase isozymes R/L: PKLR (120390465).
Acetyl phosphate => Acetate. Acetyl phosphate + H2O <=> Acetate + Orthophosphate (R00317, EC 3.6.1.7). Catalysed by acylphosphatase: ACYP2 (120400949), ACYP1 (120403118), 120408885.
Acetyl-CoA => Acetate. Acetyl-CoA + H2O <=> CoA + Acetate (R00227, EC 3.1.2.1). Catalysed by acetyl-CoA hydrolase: ACOT12 (120407403).
Acetate <=> Acetyl adenylate. ATP + Acetate <=> Diphosphate + Acetyl adenylate (R00316, EC 6.2.1.1). Catalysed by acetyl-CoA synthetase: ACSS2 (120380545), ACSS1 (120400764), LOC120403270 (120403270).
Acetyl adenylate <=> Acetyl-CoA. Acetyl adenylate + CoA <=> AMP + Acetyl-CoA (R00236, EC 6.2.1.1). Catalysed by acetyl-CoA synthetase: ACSS2, ACSS1, LOC120403270.
Acetyl-CoA => Acetoacetyl-CoA. 2 Acetyl-CoA <=> CoA + Acetoacetyl-CoA (R00238, EC 2.3.1.9). Catalysed by acetyl-CoA C-acetyltransferase: ACAT1 (120398986), ACAT2 (120400721).
(S)-Malate <=> Pyruvate. (S)-Malate + NAD+ <=> Pyruvate + CO2 + NADH + H+ (R00214, EC 1.1.1.38). Catalysed by malate dehydrogenase (oxaloacetate-decarboxylating): ME2 (120407724).
Pyruvate => Oxaloacetate. ATP + Pyruvate + HCO3- <=> ADP + Orthophosphate + Oxaloacetate (R00344, EC 6.4.1.1). Catalysed by pyruvate carboxylase: PC (120409480).
Acetyl-CoA => Malonyl-CoA. ATP + Acetyl-CoA + HCO3- <=> ADP + Orthophosphate + Malonyl-CoA (R00742, EC 6.4.1.2). Catalysed by acetyl-CoA carboxylase / biotin carboxylase 2: ACACB (120386003); acetyl-CoA carboxylase / biotin carboxylase 1: ACACA (120387335).
(R)-Lactate => Pyruvate. (R)-Lactate + 2 Ferricytochrome c <=> Pyruvate + 2 Ferrocytochrome c + 2 H+ (R00197, EC 1.1.2.4). Catalysed by D-lactate dehydrogenase (cytochrome): LDHD (120384829).
Phosphoenolpyruvate => Pyruvate. Nucleoside triphosphate + Pyruvate <=> NDP + Phosphoenolpyruvate (R02320, EC 2.7.1.40). Catalysed by pyruvate kinase: PKM; pyruvate kinase isozymes R/L: PKLR.
Oxaloacetate <=> Phosphoenolpyruvate. GTP + Oxaloacetate <=> GDP + Phosphoenolpyruvate + CO2 (R00431, EC 4.1.1.32). Catalysed by phosphoenolpyruvate carboxykinase (GTP): PCK2 (120380519), PCK1 (120381155).
Oxaloacetate <=> Phosphoenolpyruvate. ITP + Oxaloacetate <=> IDP + Phosphoenolpyruvate + CO2 (R00726, EC 4.1.1.32). Catalysed by phosphoenolpyruvate carboxykinase (GTP): PCK2, PCK1.
(S)-Malate <=> Fumarate. (S)-Malate <=> Fumarate + H2O (R01082, EC 4.2.1.2). Catalysed by fumarate hydratase, class II: FH (120399424).
(S)-Lactate <=> Pyruvate. (S)-Lactate + NAD+ <=> Pyruvate + NADH + H+ (R00703, EC 1.1.1.27). Catalysed by L-lactate dehydrogenase: 120404984, LDHB (120409602).
Ethanol <=> Acetaldehyde. Ethanol + NADP+ <=> Acetaldehyde + NADPH + H+ (R00746, EC 1.1.1.2). Catalysed by alcohol dehydrogenase (NADP+): AKR1A1 (120370927).
Acetaldehyde <=> Acetate. Acetaldehyde + NAD+ + H2O <=> Acetate + NADH + H+ (R00710, EC 1.2.1.3). Catalysed by aldehyde dehydrogenase (NAD+): ALDH2 (120385891), ALDH3A2 (120387265), ALDH16A1 (120388250); aldehyde dehydrogenase family 9 member A1: ALDH9A1 (120370350); aldehyde dehydrogenase family 7 member A1: ALDH7A1 (120408242).
Ethanol <=> Acetaldehyde. Ethanol + NAD+ <=> Acetaldehyde + NADH + H+ (R00754, EC 1.1.1.1). Catalysed by S-(hydroxymethyl)glutathione dehydrogenase / alcohol dehydrogenase: 120406146; alcohol dehydrogenase 1/7: 120405725; alcohol dehydrogenase 4: 120406147.
(R)-S-Lactoylglutathione => (R)-Lactate. (R)-S-Lactoylglutathione + H2O <=> Glutathione + (R)-Lactate (R01736, EC 3.1.2.6). Catalysed by hydroxyacylglutathione hydrolase: 120373584.
(R)-Lactaldehyde <=> Methylglyoxal. (R)-Lactaldehyde + NAD+ <=> Methylglyoxal + NADH + H+ (R02527, EC 1.1.1.79). Catalysed by glyoxylate/hydroxypyruvate reductase: LOC120408683 (120408683), LOC120408765 (120408765).
(R)-S-Lactoylglutathione <=> Methylglyoxal. (R)-S-Lactoylglutathione <=> Glutathione + Methylglyoxal (R02530, EC 4.4.1.5). Catalysed by lactoylglutathione lyase: GLO1 (120400445).

Modules complete in this genome:
Pyruvate oxidation, pyruvate => acetyl-CoA (M00307)
